Plant polysaccharide degradation in Gemmiger formicilis ATCC 27749
Subsystem of AGORA2 Gemmiger formicilis ATCC 27749, a genome-scale metabolic model of Gemmiger formicilis ATCC 27749, version 2.01. It holds 4 reactions and 4 genes.
Reactions are grouped by the subsystem they have in other AGORA2 strains.

- H2O + Stachyose ⇌ D-Galactose + Raffinose in the cytoplasm. a-galactosidase (stachyose) (EC 3.2.1.22), encoded by B5D32_RS13910 or B5D32_RS11975 or B5D32_RS13945. MetaNetX MNXR35877.
- H2O + Raffinose → D-Galactose + Sucrose in the cytoplasm. Raffinose galactohydrolase (EC 3.2.1.22), encoded by B5D32_RS13910 or B5D32_RS13945 or B5D32_RS11975. MetaNetX MNXR32322.
- H2O + Raffinose → D-Fructose + Melibiose in the cytoplasm. raffinose hydrolyzing enzyme (EC 3.2.1.26), encoded by B5D32_RS09095. MetaNetX MNXR84097.
- H2O + Melibiose → D-Galactose + D-glucose in the cytoplasm. a-galactosidase (melibiose) (EC 3.2.1.22), encoded by B5D32_RS13945 or B5D32_RS11975 or B5D32_RS13910. MetaNetX MNXR93706.